A KEGG organism pathway
Organism: Hyalella azteca (Eukaryotes > Animals > other Arthropods > Crustaceans)
Projected from a reference pathway through KEGG orthologs, so not all of it need apply to this organism.

## Reaction sequence 1
1. L-Methionine => S-Adenosyl-L-methionine. Orthophosphate + Diphosphate + S-Adenosyl-L-methionine <=> ATP + L-Methionine + H2O (R00177, EC 2.5.1.6). Catalysed by S-adenosylmethionine synthetase: 108678815, Sam-S (108682555).
2. S-Adenosyl-L-methionine => S-Adenosyl-L-homocysteine. S-Adenosyl-L-methionine + DNA cytosine <=> S-Adenosyl-L-homocysteine + 5-Methylcytosine in DNA (R04858, EC 2.1.1.37). Catalysed by DNA (cytosine-5)-methyltransferase 1: 108675233.
3. S-Adenosyl-L-homocysteine => L-Homocysteine. S-Adenosyl-L-homocysteine + H2O <=> Adenosine + L-Homocysteine (R00192, EC 3.13.2.1). Catalysed by adenosylhomocysteinase: Ahcy (108667950), 108677916.
4. L-Serine + L-Homocysteine => L-Cystathionine. L-Serine + L-Homocysteine <=> L-Cystathionine + H2O (R01290, EC 4.2.1.22). Catalysed by cystathionine beta-synthase: 108681828.

## Reaction sequence 2 (genes listed for only part of it)
1. L-Methionine => S-Adenosyl-L-methionine. Reaction R00177 (108678815, Sam-S), as in step 1 of reaction sequence 1.
2. S-Adenosyl-L-methionine => S-Adenosylmethioninamine. S-Adenosyl-L-methionine + H+ <=> S-Adenosylmethioninamine + CO2 (R00178, EC 4.1.1.50). Catalysed by S-adenosylmethionine decarboxylase: SamDC (108678040).
3. S-Adenosylmethioninamine => 5'-Methylthioadenosine. S-Adenosylmethioninamine + Putrescine <=> 5'-Methylthioadenosine + Spermidine (R01920, EC 2.5.1.16). Catalysed by spermidine synthase: SpdS (108679760).
4. 5'-Methylthioadenosine => 5-Methylthio-D-ribose. Reaction R01401. No gene is listed for this step.
5. 5-Methylthio-D-ribose => S-Methyl-5-thio-D-ribose 1-phosphate. Reaction R04143. No gene is listed for this step.
- Alternative to steps 4-5: 5'-Methylthioadenosine => S-Methyl-5-thio-D-ribose 1-phosphate. 5'-Methylthioadenosine + Orthophosphate <=> Adenine + S-Methyl-5-thio-D-ribose 1-phosphate (R01402, EC 2.4.2.28). Catalysed by 5'-methylthioadenosine phosphorylase: 108672775.
6. S-Methyl-5-thio-D-ribose 1-phosphate <=> S-Methyl-5-thio-D-ribulose 1-phosphate (R04420, EC 5.3.1.23). Catalysed by methylthioribose-1-phosphate isomerase: 108680537.
7. S-Methyl-5-thio-D-ribulose 1-phosphate => 2,3-Diketo-5-methylthiopentyl-1-phosphate. Reaction R07392. No gene is listed for this step.
8. 2,3-Diketo-5-methylthiopentyl-1-phosphate => 2-Hydroxy-3-keto-5-methylthiopentenyl-1-phosphate. Reaction R07393. No gene is listed for this step.
9. 2-Hydroxy-3-keto-5-methylthiopentenyl-1-phosphate => 1,2-Dihydroxy-5-(methylthio)pent-1-en-3-one. Reaction R07394. No gene is listed for this step.
- Alternative to steps 8-9: 2,3-Diketo-5-methylthiopentyl-1-phosphate => 1,2-Dihydroxy-5-(methylthio)pent-1-en-3-one. 2,3-Diketo-5-methylthiopentyl-1-phosphate + H2O <=> 1,2-Dihydroxy-5-(methylthio)pent-1-en-3-one + Orthophosphate (R07395, EC 3.1.3.77). Catalysed by enolase-phosphatase E1: 108665835, 108682987.
10. 1,2-Dihydroxy-5-(methylthio)pent-1-en-3-one => 4-Methylthio-2-oxobutanoic acid. 1,2-Dihydroxy-5-(methylthio)pent-1-en-3-one + Oxygen <=> 4-Methylthio-2-oxobutanoic acid + Formate (R07364, EC 1.13.11.54). Catalysed by 1,2-dihydroxy-3-keto-5-methylthiopentene dioxygenase: Adi1 (108679421).
11. 4-Methylthio-2-oxobutanoic acid => L-Methionine. 4-Methylthio-2-oxobutanoic acid + L-Glutamate <=> L-Methionine + 2-Oxoglutarate (R07396, EC 2.6.1.5). Catalysed by tyrosine aminotransferase: 108674260.

## Further reactions
- L-Cystathionine => L-Homocysteine. L-Cystathionine + H2O <=> L-Homocysteine + Ammonia + Pyruvate (R01286, EC 4.4.1.13). Catalysed by kynurenine---oxoglutarate transaminase / cysteine-S-conjugate beta-lyase / glutamine---phenylpyruvate transaminase: 108670770, 108670781.
- L-Homocysteine => L-Methionine. 5-Methyltetrahydrofolate + L-Homocysteine <=> Tetrahydrofolate + L-Methionine (R00946, EC 2.1.1.13). Catalysed by 5-methyltetrahydrofolate--homocysteine methyltransferase: 108671758.
- L-Cystathionine <=> L-Cysteine. L-Cystathionine + H2O <=> L-Cysteine + Ammonia + 2-Oxobutanoate (R01001, EC 4.4.1.1). Catalysed by cystathionine gamma-lyase: 108668617, 108668619.
- S-Adenosyl-L-methionine => S-Adenosyl-L-homocysteine. S-Adenosyl-L-methionine + Glycine <=> S-Adenosyl-L-homocysteine + Sarcosine (R00367, EC 2.1.1.20). Catalysed by glycine N-methyltransferase: 108664465, 108664466.
- S-Adenosylmethioninamine => 5'-Methylthioadenosine. S-Adenosylmethioninamine + Spermidine <=> 5'-Methylthioadenosine + Spermine (R02869, EC 2.5.1.22). Catalysed by spermine synthase: Sms (108675144).
- 1,2-Dihydroxy-5-(methylthio)pent-1-en-3-one => 3-(Methylthio)propanoate. 1,2-Dihydroxy-5-(methylthio)pent-1-en-3-one + Oxygen <=> 3-(Methylthio)propanoate + Formate + CO (R07363, EC 1.13.11.53). Catalysed by 1,2-dihydroxy-3-keto-5-methylthiopentene dioxygenase: Adi1.
- L-Homocysteine => L-Methionine. Betaine + L-Homocysteine <=> N,N-Dimethylglycine + L-Methionine (R02821, EC 2.1.1.5). Catalysed by betaine-homocysteine S-methyltransferase: 108678493.
- L-Homocysteine => L-Methionine. S-Methyl-L-methionine + L-Homocysteine <=> 2 L-Methionine (R11063, EC 2.1.1.10). Catalysed by homocysteine S-methyltransferase: 108683183.
- 2-Oxobutanoate <=> (S)-2-Aminobutanoate. (S)-2-Aminobutanoate + 2-Oxoglutarate <=> 2-Oxobutanoate + L-Glutamate (R10991, EC 2.6.1.42). Catalysed by branched-chain amino acid aminotransferase: Bcat (108679231).
- (S)-2-Aminobutanoate => gamma-L-Glutamyl-L-2-aminobutyrate. ATP + L-Glutamate + (S)-2-Aminobutanoate <=> ADP + Orthophosphate + gamma-L-Glutamyl-L-2-aminobutyrate (R10993, EC 6.3.2.2). Catalysed by glutamate---cysteine ligase catalytic subunit: Gclc (108675201); glutamate---cysteine ligase regulatory subunit: Gclm (108665184).
- gamma-L-Glutamyl-L-2-aminobutyrate => Ophthalmate. ATP + gamma-L-Glutamyl-L-2-aminobutyrate + Glycine <=> ADP + Orthophosphate + Ophthalmate (R10994, EC 6.3.2.3). Catalysed by glutathione synthase: 108672695, 108675875.
- 2-Oxobutanoate <=> (S)-2-Aminobutanoate. L-Alanine + 2-Oxobutanoate <=> Pyruvate + (S)-2-Aminobutanoate (R10992, EC 2.6.1.44). Catalysed by alanine-glyoxylate transaminase / (R)-3-amino-2-methylpropionate-pyruvate transaminase: 108676415.
- L-Cysteine <=> Pyruvate. L-Cysteine + H2O <=> Hydrogen sulfide + Pyruvate + Ammonia (R00782, EC 4.4.1.1, 4.4.1.13). Catalysed by kynurenine---oxoglutarate transaminase / cysteine-S-conjugate beta-lyase / glutamine---phenylpyruvate transaminase: 108670770, 108670781; cystathionine gamma-lyase: 108668617, 108668619.
- L-Cysteine => 3-Sulfino-L-alanine. L-Cysteine + Oxygen <=> 3-Sulfino-L-alanine (R00893, EC 1.13.11.20). Catalysed by cysteine dioxygenase: 108680784.
- 3-Sulfino-L-alanine => 3-Sulfinylpyruvate. 3-Sulfino-L-alanine + 2-Oxoglutarate <=> 3-Sulfinylpyruvate + L-Glutamate (R02619, EC 2.6.1.1). Catalysed by aspartate aminotransferase, cytoplasmic: Got1 (108669435); aspartate aminotransferase, mitochondrial: Got2 (108671325).
- Mercaptopyruvate => 3-Mercaptolactate. 3-Mercaptolactate + NAD+ <=> Mercaptopyruvate + NADH + H+ (R03104, EC 1.1.1.27). Catalysed by L-lactate dehydrogenase: 108671436.
- L-Cysteine <=> Mercaptopyruvate. L-Cysteine + 2-Oxoglutarate <=> Mercaptopyruvate + Glutamate (R00896, EC 2.6.1.1). Catalysed by aspartate aminotransferase, cytoplasmic: Got1; aspartate aminotransferase, mitochondrial: Got2.
- L-Cysteate <=> 3-Sulfopyruvate. L-Cysteate + 2-Oxoglutarate <=> 3-Sulfopyruvate + L-Glutamate (R02433, EC 2.6.1.1). Catalysed by aspartate aminotransferase, cytoplasmic: Got1; aspartate aminotransferase, mitochondrial: Got2.
- L-Cystine => Thiocysteine. L-Cystine + H2O <=> Pyruvate + Ammonia + Thiocysteine (R02408, EC 4.4.1.1, 4.4.1.13). Catalysed by kynurenine---oxoglutarate transaminase / cysteine-S-conjugate beta-lyase / glutamine---phenylpyruvate transaminase: 108670770, 108670781; cystathionine gamma-lyase: 108668617, 108668619.
- L-Serine => Dehydroalanine. L-Serine <=> Dehydroalanine + H2O (R00590, EC 4.3.1.17). Catalysed by L-serine/L-threonine ammonia-lyase: 108665493.
- 3-Phosphonooxypyruvate <=> 3-Phospho-D-glycerate. 3-Phospho-D-glycerate + NAD+ <=> 3-Phosphonooxypyruvate + NADH + H+ (R01513, EC 1.1.1.95). Catalysed by D-3-phosphoglycerate dehydrogenase / 2-oxoglutarate reductase: 108676762.
- (2R)-3-Sulfolactate <=> 3-Sulfopyruvate. (2R)-3-Sulfolactate + NAD+ <=> 3-Sulfopyruvate + NADH + H+ (R07136, EC 1.1.1.37). Catalysed by malate dehydrogenase: Mdh1 (108671277); malate dehydrogenase: Mdh2 (108670244).

Name of this pathway: Cysteine and methionine metabolism - Hyalella azteca
KEGG pathway hazt00270
Class: Metabolism > Amino acid metabolism

Cysteine and methionine are sulfur-containing amino acids. Cysteine is synthesized from serine through different pathways in different organism groups. In bacteria and plants, cysteine is converted from serine (via acetylserine) by transfer of hydrogen sulfide. In animals, methionine-derived homocysteine is used as sulfur source and its condensation product with serine (cystathionine) is converted to cysteine. Cysteine is metabolized to pyruvate in multiple routes. Methionine is an essential amino acid, which animals cannot synthesize. In bacteria and plants, methionine is synthesized from aspartate. S-Adenosylmethionine (SAM), synthesized from methionine and ATP, is a methyl group donor in many important transfer reactions including DNA methylation for regulation of gene expression. SAM may also be used to regenerate methionine in the methionine salvage pathway.

## Modules complete in this genome
- Methionine degradation (M00035)
- Cysteine biosynthesis, homocysteine + serine => cysteine (M00338)
